Pathway: Tyrosine metabolism - Veillonella orientalis
KEGG pathway vor00350
Organism: Veillonella orientalis (Prokaryotes > Bacteria > other Bacillota > Veillonella)
The steps and any description are KEGG's general ones. This genome's genes are matched to them by orthology.
Class: Metabolism > Amino acid metabolism

Reactions:
L-Tyrosine <=> 3-(4-Hydroxyphenyl)pyruvate. L-Tyrosine + 2-Oxoglutarate <=> 3-(4-Hydroxyphenyl)pyruvate + L-Glutamate (R00734, EC 2.6.1.1, 2.6.1.9). Catalysed by aspartate aminotransferase: VEIS_00570; histidinol-phosphate aminotransferase: hisC (VEIS_01210).
